Fatty acid beta-oxidation in Tyrannus savana

Class: Lipid metabolism. Proteins placed by automatic annotation (unreviewed entries).

Member: carnitine O-palmitoyltransferase (EC 2.3.1.21). Genes: Cpt1a (TYRSAV_R05642, A0A7L0Y356)
  (R)-carnitine + hexadecanoyl-CoA = O-hexadecanoyl-(R)-carnitine + CoA [RHEA:12661]
Member: enoyl-CoA hydratase (EC 4.2.1.17); long-chain-3-hydroxyacyl-CoA dehydrogenase (EC 1.1.1.211). Genes: Hadha (TYRSAV_R04403, A0A7L0Y050)
  a (3S)-3-hydroxyacyl-CoA = a (2E)-enoyl-CoA + H2O [RHEA:16105]
  a 4-saturated-(3S)-3-hydroxyacyl-CoA = a (3E)-enoyl-CoA + H2O [RHEA:20724]
  (3S)-hydroxyhexadecanoyl-CoA + NAD(+) = 3-oxohexadecanoyl-CoA + NADH + H(+) [RHEA:31159]
  (3S)-hydroxydecanoyl-CoA + NAD(+) = 3-oxodecanoyl-CoA + NADH + H(+) [RHEA:31187]
  (3S)-hydroxyhexadecanoyl-CoA = (2E)-hexadecenoyl-CoA + H2O [RHEA:31163]
  (3S)-hydroxyoctanoyl-CoA + NAD(+) = 3-oxooctanoyl-CoA + NADH + H(+) [RHEA:31195]
  (3S)-hydroxytetradecanoyl-CoA + NAD(+) = 3-oxotetradecanoyl-CoA + NADH + H(+) [RHEA:31167]
  (3S)-3-hydroxydodecanoyl-CoA + NAD(+) = 3-oxododecanoyl-CoA + NADH + H(+) [RHEA:31179]
  (3S)-hydroxyoctanoyl-CoA = (2E)-octenoyl-CoA + H2O [RHEA:31199]
  (3S)-3-hydroxydodecanoyl-CoA = (2E)-dodecenoyl-CoA + H2O [RHEA:31075]
  a long-chain (3S)-3-hydroxy fatty acyl-CoA + NAD(+) = a long-chain 3-oxo-fatty acyl-CoA + NADH + H(+) [RHEA:52656]
  1'-[1,2-di-(9Z,12Z-octadecadienoyl)-sn-glycero-3-phospho]-3'-[1-(9Z,12Z-octadecadienoyl)-sn-glycero-3-phospho]-glycerol + (9Z,12Z)-octadecadienoyl-CoA = 1',3'-bis-[1,2-di-(9Z,12Z-octadecadienoyl)-sn-glycero-3-phospho]-glycerol + CoA [RHEA:43672]
  1'-[1,2-di-(9Z,12Z-octadecadienoyl)-sn-glycero-3-phospho]-3'-[1-(9Z,12Z-octadecadienoyl)-sn-glycero-3-phospho]-glycerol + hexadecanoyl-CoA = 1'-[1,2-di-(9Z,12Z-octadecadienoyl)-sn-glycero-3-phospho]-3'-[1-(9Z,12Z-octadecadienoyl)-2-hexadecanoyl-sn-glycero-3-phospho]-glycerol + CoA [RHEA:43680]
  1'-[1,2-di-(9Z,12Z-octadecadienoyl)-sn-glycero-3-phospho]-3'-[1-(9Z,12Z-octadecadienoyl)-sn-glycero-3-phospho]-glycerol + (9Z)-octadecenoyl-CoA = 1'-[1,2-di-(9Z,12Z-octadecadienoyl)-sn-glycero-3-phospho]-3'-[1-(9Z,12Z-octadecadienoyl)-2-(9Z-octadecenoyl)-sn-glycero-3-phospho]-glycerol + CoA [RHEA:43676]
Member: carnitine O-octanoyltransferase (EC 2.3.1.137). Genes: Crot (TYRSAV_R02089, A0A7L0XVP2)
  octanoyl-CoA + (R)-carnitine = O-octanoyl-(R)-carnitine + CoA [RHEA:17177]
  4,8-dimethylnonanoyl-CoA + (R)-carnitine = O-4,8-dimethylnonanoyl-(R)-carnitine + CoA [RHEA:44860]
Other members. Genes: Hsd17b4 (TYRSAV_R05812, A0A7L0XCX7)
